Pathway: Signaling pathways regulating pluripotency of stem cells - Tupaia chinensis (Chinese tree shrew)
KEGG pathway tup04550
Organism: Tupaia chinensis (Chinese tree shrew) (Eukaryotes > Animals > Mammals > Scandentia)
Projected from a reference pathway through KEGG orthologs, so not all of it need apply to this organism.
Class: Cellular Processes > Cellular community - eukaryotes

Pluripotent stem cells (PSCs) are basic cells with an indefinite self-renewal capacity and the potential to generate all the cell types of the three germinal layers. The types of PSCs known to date include embryonic stem (ES) and induced pluripotent stem (iPS) cells. ES cells are derived from the inner cell mass (ICM) of blastocyst-stage embryos. iPS cells are generated by reprogramming somatic cells back to pluripotent state with defined reprogramming factors, Oct4, Sox2, Klf4 and c-Myc (also known as Yamanaka factors). PSCs including ES cells and iPS cells are categorized into two groups by their morphology, gene expression profile and external signal dependence. Conventional mouse-type ES/iPS cells are called 'naive state' cells. They are mainly maintained under the control of LIF and BMP signaling. On the other hand, human-type ES/iPS cells, which are in need of Activin and FGF signaling, are termed 'primed state'. However, these signaling pathways converge towards the activation of a core transcriptional network that is similar in both groups and involves OCt4, Nanog and Sox2. The three transcription factors and their downstream target genes coordinately promote self-renewal and pluripotency.

## Interactions and regulation (reference wiring, genes placed by orthology)
* LIF activates LIFR/IL6ST.
* LIFR/IL6ST activates JAK1/JAK2/JAK3, GRB2 and PIK3CA group (PIK3CA, PIK3CD, PIK3CB, PIK3R2, PIK3R3, PIK3R1, 106736453 [PIK3CA_B_D]).
* PIK3CA group indirectly activates AKT2/AKT3/AKT1.
* GRB2 indirectly activates MAP2K1/MAP2K2.
* MAP2K1/MAP2K2 activates MAPK3/MAPK1 by phosphorylation.
* MAPK3/MAPK1 inhibits TBX3.
* TBX3 induces expression of NANOG.
* NANOG induces expression of POU5F1.
* POU5F1 induces expression of SOX2.
* SOX2 induces expression of NANOG.
* JAK1/JAK2/JAK3 activates STAT3.
* STAT3 induces expression of KLF4 and MYC.
* KLF4 induces expression of SOX2.
* INHBA group (INHBA, INHBB, INHBC, INHBE) activates ACVR1B group (ACVR1B, ACVR1C, ACVR2A, ACVR2B).
* ACVR1B group activates SMAD2/SMAD3.
* NODAL activates ACVR1B group.
* BMP4 activates BMPR1A group (BMPR1A, ACVR1, BMPR2, 102496847 [BMPR1B]).
* BMPR1A group activates SMAD1/SMAD5/SMAD9.
* BMPR1A group indirectly inhibits MAPK3/MAPK1 and MAPK13 group (MAPK13, MAPK11, MAPK14, MAPK12).
* SMAD1/SMAD5/SMAD9 induces expression of DUSP9 and ID1/ID2/ID3.
* SMAD1/SMAD5/SMAD9 binds SMAD4.
* DUSP9 inhibits MAPK3/MAPK1.
* WNT1 group (WNT1, WNT2B, WNT2, WNT3, WNT3A, WNT4, WNT5B, WNT5A, WNT6, WNT7A, WNT7B, WNT8B, WNT8A, WNT9B, WNT9A, WNT10B, WNT10A, WNT11, WNT16) activates FZD2 group (FZD2, FZD3, FZD4, FZD5, FZD8, FZD6, FZD7, FZD1, FZD10, FZD9).
* FZD2 group activates DVL1/DVL3/DVL2.
* DVL1/DVL3/DVL2 inhibits GSK3B.
* GSK3B inhibits CTNNB1 by phosphorylation.
* CTNNB1 inhibits TCF3.
* TCF3 represses expression of ESRRB.
* The complex of APC2/APC + AXIN1/AXIN2 + CTNNB1 activates TCF7.
* SMAD2/SMAD3 binds SMAD4.
* FGF2 activates FGFR1 group (FGFR1, FGFR2, FGFR3, FGFR4).
* FGFR1 group activates HRAS/KRAS/NRAS and PIK3CA group.
* HRAS/KRAS/NRAS activates RAF1.
* RAF1 activates MAP2K1/MAP2K2 by phosphorylation.
* IGF1 activates IGF1R.
* IGF1R activates PIK3CA group.
* WNT1 group activates FZD2 group.
* GSK3B inhibits MYC by phosphorylation.

## Genes
* WNT2B (102479831): Wnt family member 2B [K00182]
* WNT2 (102483867): Wnt family member 2 [K00182]
* WNT3 (102489001): Wnt family member 3 [K00312]
* WNT3A (102501628): Wnt family member 3A [K00312]
* WNT4 (102493340): Wnt family member 4 [K00408]
* WNT5B (102467720): Wnt family member 5B [K00444]
* WNT5A (102489573): Wnt family member 5A [K00444]
* WNT6 (102483667): Wnt family member 6 [K00445]
* WNT7A (102484353): Wnt family member 7A [K00572]
* WNT7B (102500004): Wnt family member 7B [K00572]
* WNT8B (102468229): Wnt family member 8B [K00714]
* WNT8A (102490209): Wnt family member 8A [K00714]
* PIK3CA (102483329): phosphatidylinositol 4,5-bisphosphate 3-kinase catalytic subunit alpha isoform [K00922; EC 2.7.1.153]
* PIK3CD (102500530): phosphatidylinositol-4,5-bisphosphate 3-kinase catalytic subunit delta [K00922; EC 2.7.1.153]
* PIK3CB (102502163): phosphatidylinositol-4,5-bisphosphate 3-kinase catalytic subunit beta [K00922; EC 2.7.1.153]
* 106736453: phosphatidylinositol 4,5-bisphosphate 3-kinase catalytic subunit alpha isoform-like [K00922; EC 2.7.1.153]
* WNT9B (102489417): Wnt family member 9B [K01064]
* WNT9A (102496226): Wnt family member 9A [K01064]
* WNT10B (102481567): Wnt family member 10B [K01357]
* WNT10A (102483253): Wnt family member 10A [K01357]
* WNT11 (102494826): Wnt family member 11 [K01384]
* WNT16 (102497530): Wnt family member 16 [K01558]
* APC2 (102470052): APC2, WNT signaling pathway regulator [K02085]
* APC (102484859): APC, WNT signaling pathway regulator [K02085]
* CTNNB1 (102472740): catenin beta 1 [K02105]
* AXIN1 (102469399): axin 1 [K02157]
* FZD2 (102479307): frizzled class receptor 2 [K02235]
* FZD3 (102474963): frizzled class receptor 3 [K02329]
* DVL1 (102468994): dishevelled segment polarity protein 1 [K02353]
* DVL3 (102472352): dishevelled segment polarity protein 3 [K02353]
* DVL2 (102485749): dishevelled segment polarity protein 2 [K02353]
* FZD4 (102491949): frizzled class receptor 4 [K02354]
* FZD5 (102475157): frizzled class receptor 5 [K02375]
* FZD8 (102487480): frizzled class receptor 8 [K02375]
* FZD6 (102492375): frizzled class receptor 6 [K02376]
* FZD7 (102492163): frizzled class receptor 7 [K02432]
* FZD1 (102499195): frizzled class receptor 1 [K02432]
* TCF7 (102484318): transcription factor 7 (T-cell specific, HMG-box) [K02620]
* PIK3R2 (102469401): phosphoinositide-3-kinase regulatory subunit 2 [K02649]
* PIK3R3 (102484444): phosphoinositide-3-kinase regulatory subunit 3 [K02649]
* PIK3R1 (102484500): phosphoinositide-3-kinase regulatory subunit 1 [K02649]
* HRAS (102493230): HRas proto-oncogene, GTPase [K02833]
* FZD10 (102479813): frizzled class receptor 10 [K02842]
* FZD9 (102481011): frizzled class receptor 9 [K02842]
* GSK3B (102476038): glycogen synthase kinase 3 beta [K03083; EC 2.7.11.26]
* WNT1 (102499190): Wnt family member 1 [K03209]
* FGFR1 (102484087): fibroblast growth factor receptor 1 [K04362; EC 2.7.10.1]
* GRB2 (102493080): growth factor receptor bound protein 2 [K04364]
* RAF1 (102497488): Raf-1 proto-oncogene, serine/threonine kinase [K04366; EC 2.7.11.1]
* MAP2K1 (102476496): mitogen-activated protein kinase kinase 1 [K04368; EC 2.7.12.2]
* MAP2K2 (102483700): mitogen-activated protein kinase kinase 2 [K04369; EC 2.7.12.2]
* MAPK3 (102483057): mitogen-activated protein kinase 3 [K04371; EC 2.7.11.24]
* MAPK1 (102496453): mitogen-activated protein kinase 1 [K04371; EC 2.7.11.24]
* MYC (102501999): v-myc avian myelocytomatosis viral oncogene homolog [K04377]
* AXIN2 (102493766): axin 2 [K04385]
* MAPK13 (102481241): mitogen-activated protein kinase 13 [K04441; EC 2.7.11.24]
* MAPK11 (102487603): mitogen-activated protein kinase 11 [K04441; EC 2.7.11.24]
* MAPK14 (102495693): mitogen-activated protein kinase 14 [K04441; EC 2.7.11.24]
* MAPK12 (102501733): mitogen-activated protein kinase 12 [K04441; EC 2.7.11.24]
* JAK2 (102502106): Janus kinase 2 [K04447; EC 2.7.10.2]
* AKT2 (102472172): AKT serine/threonine kinase 2 [K04456; EC 2.7.11.1]
* AKT3 (102474297): AKT serine/threonine kinase 3 [K04456; EC 2.7.11.1]
* AKT1 (102492771): AKT serine/threonine kinase 1 [K04456; EC 2.7.11.1]
* SMAD2 (102499541): SMAD family member 2 [K04500]
* SMAD4 (102494008): SMAD family member 4 [K04501]
* BMP4 (102497487): bone morphogenetic protein 4 [K04662]
* NODAL (102479564): nodal growth differentiation factor [K04666]
* INHBA (102477638): inhibin beta A subunit [K04667]
* LEFTY1 (102490384): left-right determination factor 1 [K04668]
* LEFTY2 (102494120): left-right determination factor 1 [K04668]
* ACVR2A (102499226): activin A receptor type 2A [K04670; EC 2.7.11.30]
* BMPR2 (102472860): bone morphogenetic protein receptor type 2 [K04671; EC 2.7.11.30]
* BMPR1A (102483055): bone morphogenetic protein receptor type 1A [K04673; EC 2.7.11.30]
* ACVR1 (102471973): activin A receptor type 1 [K04675; EC 2.7.11.30]
* SMAD1 (102492355): SMAD family member 1 [K04676]
* ID1 (102501427): inhibitor of DNA binding 1, HLH protein [K04680]
* STAT3 (102492738): signal transducer and activator of transcription 3 [K04692]
* LIFR (102489133): leukemia inhibitory factor receptor alpha [K05058]
* IL6ST (102494199): interleukin 6 signal transducer [K05060]
* IGF1R (102473496): insulin like growth factor 1 receptor [K05087; EC 2.7.10.1]
* FGFR2 (102484403): fibroblast growth factor receptor 2 [K05093; EC 2.7.10.1]
* FGFR3 (102500041): fibroblast growth factor receptor 3 [K05094; EC 2.7.10.1]
* FGFR4 (102475159): fibroblast growth factor receptor 4 [K05095; EC 2.7.10.1]
* LIF (102498451): leukemia inhibitory factor [K05419]
* IGF1 (102490248): insulin like growth factor 1 [K05459]
* KRAS (102500069): KRAS proto-oncogene, GTPase [K07827]
* NRAS (102496534): neuroblastoma RAS viral oncogene homolog [K07828]
* ONECUT1 (102485472): one cut homeobox 1 [K08026]
* PAX6 (102488576): paired box 6 [K08031]
* ESRRB (102501725): estrogen related receptor beta [K08553]
* TCF3 (102473035): transcription factor 3 [K09063]
* HAND1 (102481534): heart and neural crest derivatives expressed 1 [K09071]
* NEUROG1 (102474095): neurogenin 1 [K09081]
* REST (102488680): RE1 silencing transcription factor [K09222]
* HOXB1 (102478153): homeobox B1 [K09301]
* HOXD1 (102492418): homeobox D1 [K09301]
* HOXA1 (102492739): homeobox A1 [K09301]
* OTX1 (102484483): orthodenticle homeobox 1 [K09326]
* HESX1 (102477555): HESX homeobox 1 [K09354]
* POU5F1 (102480369): POU class 5 homeobox 1 [K09367]
* ISL1 (102477870): ISL LIM homeobox 1 [K09370]
* ZFHX3 (102498768): zinc finger homeobox 3 [K09378]
* NANOG (102486970): Nanog homeobox [K10164]
* TBX3 (102485888): T-box 3 [K10177]
* RIF1 (102477350): telomere-associated protein RIF1 [K11138]
* JAK1 (102471806): Janus kinase 1 [K11217; EC 2.7.10.2]
* JAK3 (102471949): Janus kinase 3 [K11218; EC 2.7.10.2]
* KAT6A (102479502): lysine acetyltransferase 6A [K11305; EC 2.3.1.48]
* SETDB1 (102502264): SET domain bifurcated 1 [K11421; EC 2.1.1.366]
* BMI1 (102481741): polycomb group RING finger protein 4 [K11459]
* PCGF2 (102470883): polycomb group RING finger protein 2 [K11460]
* PCGF6 (102501114): polycomb group RING finger protein 6 [K11470]
* JARID2 (102479696): protein Jumonji [K11478]
* PCGF1 (102468039): polycomb group RING finger protein 1 [K11487]
* PCGF3 (102495663): polycomb group RING finger protein 3 [K11488]
* PCGF5 (102488500): polycomb group RING finger protein 5 [K11489]
* ACVR1B (102490297): activin A receptor type 1B [K13567; EC 2.7.11.30]
* ACVR1C (102497450): activin A receptor type 1C [K13568; EC 2.7.11.30]
* 102496847: bone morphogenetic protein receptor type-1B [K13578; EC 2.7.11.30]
* ACVR2B (102468744): activin A receptor type 2B [K13596; EC 2.7.11.30]
* SMARCAD1 (102485719): SWI/SNF-related matrix-associated actin-dependent regulator of chromatin subfamily A containing DEAD/H box 1 [K14439; EC 5.6.2.-]
* MEIS1 (102491334): Meis homeobox 1 [K15613]
* SMAD5 (102472483): SMAD family member 5 [K16790]
* SMAD9 (102491055): SMAD family member 9 [K16791]
* SOX2 (102495142): SRY-box 2 [K16796]
* ID2 (102499809): inhibitor of DNA binding 2, HLH protein [K17693]
* ID3 (102479251): inhibitor of DNA binding 3, HLH protein [K17694]
* KLF4 (102496100): Kruppel like factor 4 [K17846]
* MYF5 (102477215): myogenic factor 5 [K18484]
* ZIC3 (102469084): Zic family member 3 [K18487]
* DLX5 (102474585): distal-less homeobox 5 [K18489]
* ESX1 (102498366): ESX homeobox 1 [K18491]
* 102502970: homeobox protein ESX1-like [K18491]
* LHX5 (102494230): LIM homeobox 5 [K18493]
* FGF2 (102498637): fibroblast growth factor 2 [K18497]
* DUSP9 (102478158): dual specificity phosphatase 9 [K18498; EC 3.1.3.16, 3.1.3.48]
* SKIL (102472078): SKI like proto-oncogene [K18499]
* INHBB (102499781): inhibin beta B subunit [K22687]
* INHBC (102502425): inhibin beta C subunit [K22688]
* INHBE (102502000): inhibin beta E subunit [K22689]
* SMAD3 (102473158): SMAD family member 3 [K23605]
